Glycolysis / Gluconeogenesis in Companilactobacillus nantensis
Subsystem of Lactobacillus nantensis DSM 16982 (Tjmoutinho/Lactobacillus), a genome-scale metabolic model of Companilactobacillus nantensis. It holds 21 reactions and 31 genes.
The model file names no subsystems; reactions are grouped by the subsystem or pathway that their identifiers have in BiGG, VMH, KEGG or MetaCyc, so a group may be only a fragment of its pathway.

1. ITP:oxaloacetate carboxy-lyase (adding ITP; phosphoenolpyruvate-forming), EC 4.1.1.32
   Oxaloacetate + ITP <=> CO2 + Phosphoenolpyruvate + IDP  (cytosol)
   Genes: 1423774_._3_._peg_._2536

2. ATP:pyruvate 2-O-phosphotransferase, EC 2.7.1.40
   ATP + Pyruvate <=> ADP + Phosphoenolpyruvate + H+  (cytosol)
   Genes: 1423774_._3_._peg_._1008

3. 2-phospho-D-glycerate hydro-lyase (phosphoenolpyruvate-forming), EC 4.2.1.11
   2-Phospho-D-glycerate <=> H2O + Phosphoenolpyruvate  (cytosol)
   Genes: 1423774_._3_._peg_._1483

4. Salicin 6-phosphate glucohydrolase, EC 3.2.1.86
   H2O + Salicin-6P => beta-D-Glucose 6-phosphate + Saligenin  (cytosol)
   Genes: (1423774_._3_._peg_._1634 or 1423774_._3_._peg_._1635 or 1423774_._3_._peg_._2159 or 1423774_._3_._peg_._2292) or (1423774_._3_._peg_._1634 or 1423774_._3_._peg_._1635 or 1423774_._3_._peg_._2159 or 1423774_._3_._peg_._2292)

5. beta-D-Glucose 6-phosphate ketol-isomerase, EC 5.3.1.9
   beta-D-Glucose 6-phosphate <=> D-fructose-6-phosphate  (cytosol)
   Genes: 1423774_._3_._peg_._2512

6. ATP:beta-D-glucose 6-phosphotransferase, EC 2.7.1.1, 2.7.1.2
   ATP + beta-D-Glucose <=> ADP + H+ + beta-D-Glucose 6-phosphate  (cytosol)
   Genes: 1423774_._3_._peg_._1364

7. alpha-D-Glucose 6-phosphate ketol-isomerase, EC 5.1.3.15, 5.3.1.9
   D-glucose-6-phosphate <=> beta-D-Glucose 6-phosphate  (cytosol)
   Genes: 1423774_._3_._peg_._2512

8. D-Glyceraldehyde-3-phosphate:NAD+ oxidoreductase(phosphorylating), EC 1.2.1.12, 1.2.1.59
   NAD + Phosphate + Glyceraldehyde3-phosphate <=> NADH + H+ + 1,3-Bisphospho-D-glycerate  (cytosol)
   Genes: 1423774_._3_._peg_._1480 or 1423774_._3_._peg_._183

9. ATP:3-phospho-D-glycerate 1-phosphotransferase, EC 2.7.2.3
   ATP + 3-Phosphoglycerate <=> ADP + 1,3-Bisphospho-D-glycerate  (cytosol)
   Genes: 1423774_._3_._peg_._1481

10. 3-phospho-D-glycerate 1,2-phosphomutase, EC 5.4.2.1, 5.4.2.4
   H+ + 1,3-Bisphospho-D-glycerate <=> DPG  (cytosol)
   Genes: 1423774_._3_._peg_._1438

11. GTP:oxaloacetate carboxy-lyase (adding GTP;phosphoenolpyruvate-forming), EC 4.1.1.32
   Oxaloacetate + GTP => CO2 + GDP + Phosphoenolpyruvate  (cytosol)
   Genes: 1423774_._3_._peg_._2536

12. (S)-Lactate:NAD+ oxidoreductase, EC 1.1.1.27
   NAD + L-Lactate <=> NADH + Pyruvate + H+  (cytosol)
   Genes: (1423774_._3_._peg_._2357 or 1423774_._3_._peg_._915 or 1423774_._3_._peg_._916) or (1423774_._3_._peg_._2357 or 1423774_._3_._peg_._915 or 1423774_._3_._peg_._916)

13. pyruvate:thiamin diphosphate acetaldehydetransferase (decarboxylating), EC 1.2.4.1, 2.2.1.6, 4.1.1.1
   Pyruvate + TPP + H+ => CO2 + 2-Hydroxyethyl-ThPP  (cytosol)
   Genes: 1423774_._3_._peg_._439 or (1423774_._3_._peg_._1589 and 1423774_._3_._peg_._1590)

14. 2-(alpha-Hydroxyethyl)thiamine diphosphate:lipoamide, EC 1.2.4.1
   Lipoamide + 2-Hydroxyethyl-ThPP <=> TPP + S-Acetyldihydrolipoamide  (cytosol)
   Genes: 1423774_._3_._peg_._1589 and 1423774_._3_._peg_._1590

15. acetyl-CoA:enzyme N6-(dihydrolipoyl)lysine S-acetyltransferase, EC 2.3.1.12
   Acetyl-CoA + Dihydrolipoamide <=> CoA + S-Acetyldihydrolipoamide  (cytosol)
   Genes: 1423774_._3_._peg_._1591

16. D-glyceraldehyde-3-phosphate aldose-ketose-isomerase, EC 5.3.1.1
   Glyceraldehyde3-phosphate <=> Glycerone-phosphate  (cytosol)
   Genes: 1423774_._3_._peg_._1482

17. Arbutin 6-phosphate glucohydrolase, EC 3.2.1.86
   H2O + Arbutin-6P => Quinol + beta-D-Glucose 6-phosphate  (cytosol)
   Genes: (1423774_._3_._peg_._1634 or 1423774_._3_._peg_._1635 or 1423774_._3_._peg_._2159 or 1423774_._3_._peg_._2292) or (1423774_._3_._peg_._1634 or 1423774_._3_._peg_._1635 or 1423774_._3_._peg_._2159 or 1423774_._3_._peg_._2292)

18. 2-Phospho-D-glycerate 2,3-phosphomutase, EC 5.4.2.1, 5.4.2.11, 5.4.2.12
   2-Phospho-D-glycerate <=> 3-Phosphoglycerate  (cytosol)
   Genes: 1423774_._3_._peg_._1239 or 1423774_._3_._peg_._1915

19. Ethanol:NAD+ oxidoreductase, EC 1.1.1.1, 1.1.1.71
   NAD + Ethanol <=> NADH + H+ + Acetaldehyde  (cytosol)
   Genes: (1423774_._3_._peg_._1011 or 1423774_._3_._peg_._138 or 1423774_._3_._peg_._1521 or 1423774_._3_._peg_._2395 or 1423774_._3_._peg_._2582) or (1423774_._3_._peg_._1011 or 1423774_._3_._peg_._138 or 1423774_._3_._peg_._1521 or 1423774_._3_._peg_._2395 or 1423774_._3_._peg_._2582)

20. alpha-D-Glucose 1-phosphate 1,6-phosphomutase, EC 5.4.2.2, 5.4.2.5
   Glucose-1-phosphate <=> D-glucose-6-phosphate  (cytosol)
   Genes: 1423774_._3_._peg_._194

21. D-glucose 1-epimerase, EC 5.1.3.3
   D-Glucose <=> beta-D-Glucose  (cytosol)
   Genes: 1423774_._3_._peg_._1103 or 1423774_._3_._peg_._193